A KEGG organism pathway
Organism: Wigglesworthia glossinidia endosymbiont of Glossina morsitans morsitan (Prokaryotes > Bacteria > Enterobacteria > Wigglesworthia)
Genes are placed on KEGG's reference pathway by orthology. The organism may not use every step.

[Reactions]
  UDP-glucose <=> UDP-glucuronate. UDP-glucose + H2O + 2 NAD+ <=> UDP-glucuronate + 2 NADH + 2 H+ (R00286, EC 1.1.1.22). Catalysed by UDPglucose 6-dehydrogenase: WIGMOR_0398.
  D-Glucose 1-phosphate => UDP-glucose. UTP + D-Glucose 1-phosphate <=> Diphosphate + UDP-glucose (R00289, EC 2.7.7.9). Catalysed by UTP--glucose-1-phosphate uridylyltransferase: galU (WIGMOR_0397).
  D-Ribulose 5-phosphate <=> D-Xylulose 5-phosphate (R01529, EC 5.1.3.1). Catalysed by ribulose-phosphate 3-epimerase: rpe (WIGMOR_0167).

The pathway described above: Pentose and glucuronate interconversions - Wigglesworthia glossinidia endosymbiont of Glossina morsitans morsitan
KEGG pathway wgl00040
Class: Metabolism > Carbohydrate metabolism
